Pentose phosphate pathway in Ureibacillus thermosphaericus A1

Genome GCF_002370195.2 (Bacilli); 5 of 8 orthologous groups present.

- Pgl, 6-phosphogluconolactonase (COG0363; EC 3.1.1.31): UtA1_RS15410 (WP_096552002.1, 240 aa)
- Rpe, Ribulose-5-phosphate 3-epimerase (COG0036; EC 5.1.3.1): UtA1_RS07930 (WP_096550626.1, 222 aa)
- RpiB, Ribose 5-phosphate isomerase B (COG0698; EC 5.3.1.6): UtA1_RS05710 (WP_096550329.1, 145 aa)
- TktA, Transketolase (COG0021; EC 2.2.1.1): UtA1_RS08845 (WP_096550744.1, 664 aa)
- TalB, Transaldolase (COG0176; EC 2.2.1.2): UtA1_RS05635 (WP_096550320.1, 216 aa)
Not found in this genome: Zwf (COG0364), Gnd (COG0362), RpiA (COG0120)
